# Cell cycle organisation > mitosis and meiosis > meiotic recombination > DNA strand exchange > RPA presynaptic filament assembly factor complex > component RPA3

Organism: Carpinus fangiana
Source: MapMan bin assignment (PLAZA 5.0)

Genes assigned to this bin (2):
- Cfa021941
- Cfa016620

Identifier: 13.3.5.4.4.3
Parent bin: Cell cycle organisation > mitosis and meiosis > meiotic recombination > DNA strand exchange > RPA presynaptic filament assembly factor complex
